L-homocysteine biosynthesis in Caballeronia novacaledonica

Class: Amino-acid biosynthesis. Proteins placed by automatic annotation (unreviewed entries).

Sub-pathway: L-homocysteine from S-adenosyl-L-homocysteine
Step 1 of 1: adenosylhomocysteinase (EC 3.13.2.1). Genes: ahcY (NOV72_01306, A0A2U3I1S0)
  S-adenosyl-L-homocysteine + H2O = L-homocysteine + adenosine [RHEA:21708]
